A KEGG organism pathway
Organism: Rubrobacter xylanophilus (Prokaryotes > Bacteria > Actinomycetota > Rubrobacter)
The steps and any description are KEGG's general ones. This genome's genes are matched to them by orthology.

Reaction sequence 1 (genes listed for only part of it)
1. Sulfate <=> Adenylyl sulfate. ATP + Sulfate <=> Diphosphate + Adenylyl sulfate (R00529, EC 2.7.7.4). Catalysed by sulfate adenylyltransferase: Rxyl_0966.
2. Adenylyl sulfate => 3'-Phosphoadenylyl sulfate. ATP + Adenylyl sulfate <=> ADP + 3'-Phosphoadenylyl sulfate (R00509, EC 2.7.1.25). Catalysed by adenylylsulfate kinase: Rxyl_0967, Rxyl_2355.
3. 3'-Phosphoadenylyl sulfate => Sulfite. Thioredoxin + 3'-Phosphoadenylyl sulfate <=> Thioredoxin disulfide + Sulfite + Adenosine 3',5'-bisphosphate (R02021, EC 1.8.4.8). Catalysed by phosphoadenosine phosphosulfate reductase: Rxyl_0962.
4. Sulfite <=> Hydrogen sulfide. Reaction R00858 or R00859. No gene is listed for this step.

Further reactions
* O-Acetyl-L-serine + Hydrogen sulfide => L-Cysteine. O-Acetyl-L-serine + Hydrogen sulfide <=> L-Cysteine + Acetate (R00897, EC 2.5.1.47). Catalysed by cysteine synthase: Rxyl_0463, Rxyl_0763, Rxyl_3192.
* 3'-Phosphoadenylyl sulfate => Adenylyl sulfate. 3'-Phosphoadenylyl sulfate + H2O <=> Adenylyl sulfate + Orthophosphate (R00508, EC 3.1.3.7). Catalysed by bifunctional oligoribonuclease and PAP phosphatase NrnA: Rxyl_1414.
* Hydrogen sulfide => Polysulfide. n Hydrogen sulfide + n Quinone <=> Polysulfide + n Hydroquinone (R10152, EC 1.8.5.4). Catalysed by sulfide:quinone oxidoreductase: Rxyl_1616.
* Methanethiol => Hydrogen sulfide. Methanethiol + Oxygen + H2O <=> Hydrogen sulfide + Formaldehyde + Hydrogen peroxide (R01851, EC 1.8.3.4). Catalysed by methanethiol oxidase: Rxyl_0336.
* Thiosulfate => Sulfite. Thiosulfate + Cyanide ion <=> Sulfite + Thiocyanate (R01931, EC 2.8.1.1). Catalysed by thiosulfate/3-mercaptopyruvate sulfurtransferase: Rxyl_0976, Rxyl_2352, Rxyl_2802.
* L-Homoserine => O-Succinyl-L-homoserine. Succinyl-CoA + L-Homoserine <=> CoA + O-Succinyl-L-homoserine (R01777, EC 2.3.1.46). Catalysed by homoserine O-acetyltransferase/O-succinyltransferase: Rxyl_1089.
* Alkanesulfonate => Sulfite. Alkanesulfonate + Reduced FMN + Oxygen <=> Aldehyde + FMN + Sulfite + H2O (R07210, EC 1.14.14.5). Catalysed by FMN reductase: Rxyl_1783; alkanesulfonate monooxygenase: Rxyl_1777.
* Dimethyl sulfone => Methanesulfonic acid. Dimethyl sulfone + 2 Reduced FMN + 2 Oxygen <=> Methanesulfonic acid + Formaldehyde + 2 FMN + 2 H2O (R10203, EC 1.14.14.35). Catalysed by dimethylsulfone monooxygenase: Rxyl_1784.
* Methanesulfonic acid => Sulfite. Methanesulfonic acid + Reduced FMN + Oxygen <=> FMN + Sulfite + H2O + Formaldehyde (R10206, EC 1.14.14.34, 1.14.14.5). Catalysed by FMN reductase: Rxyl_1783; alkanesulfonate monooxygenase: Rxyl_1777.

Name of this pathway: Sulfur metabolism - Rubrobacter xylanophilus
KEGG pathway rxy00920
Class: Metabolism > Energy metabolism

Sulfur is an essential element for life and the metabolism of organic sulfur compounds plays an important role in the global sulfur cycle. Sulfur occurs in various oxidation states ranging from +6 in sulfate to -2 in sulfide (H2S). Sulfate reduction can occur in both an energy consuming assimilatory pathway and an energy producing dissimilatory pathway. The assimilatory pathway, which is found in a wide range of organisms, produces reduced sulfur compounds for the biosynthesis of S-containing amino acids and does not lead to direct excretion of sulfide. In the dissimilatory pathway, which is restricted to obligatory anaerobic bacterial and archaeal lineages, sulfate (or sulfur) is the terminal electron acceptor of the respiratory chain producing large quantities of inorganic sulfide. Both pathways start from the activation of sulfate by reaction with ATP to form adenylyl sulfate (APS). In the assimilatory pathway APS is converted to 3'-phosphoadenylyl sulfate (PAPS) and then reduced to sulfite, and sulfite is further reduced to sulfide by the assimilatory sulfite reductase. In the dissimilatory pathway APS is directly reduced to sulfite, and sulfite is further reduced to sulfide by the dissimilatory sulfite reductase. The capacity for oxidation of sulfur is quite widespread among bacteria and archaea, comprising phototrophs and chemolithoautotrophs. The SOX (sulfur-oxidation) system is a well-known sulfur oxidation pathway and is found in both photosynthetic and non-photosynthetic sulfur-oxidizing bacteria. Green sulfur bacteria and purple sulfur bacteria carry out anoxygenic photosynthesis with reduced sulfur compounds such as sulfide and elemental sulfur, as well as thiosulfate (in some species with the SOX system), as the electron donor for photoautotrophic growth. In some chemolithoautotrophic sulfur oxidizers (such as Thiobacillus denitrificans), it has been suggested that dissimilatory sulfur reduction enzymes operate in the reverse direction, forming a sulfur oxidation pathway from sulfite to APS and then to sulfate.
